1307443.5 (emmamglass/PATHGENN), a genome-scale metabolic model of Fusobacterium hwasookii ChDC F206: subsystems with one or two reactions
The model file names no subsystems; reactions are grouped by the subsystem or pathway that their identifiers have in BiGG, VMH, KEGG or MetaCyc, so a group may be only a fragment of its pathway.
The model names genes by KEGG entries, such as rer:RER_54220. These are probably homologs, not this organism's own genes.

Toluene degradation
1. 4-Methylmuconolactone lyase (decyclizing), EC 5.5.1.1, 5.5.1.7
   4-Methylmuconolactone → H+ + 3-Methyl-cis,cis-muconate  (cytosol)
   Genes: rer:RER_54220
2. muconate cycloisomerase, EC 5.5.1.1
   3-Methyl-cis,cis-muconate + H+ ⇌ 3-Methylmuconolactone  (cytosol)
   Genes: rer:RER_54220

Fluorobenzoate degradation
1. 4-fluoromuconolactone lyase (decyclizing), EC 5.5.1.1
   4-Fluoromuconolactone → 3-Fluoro-cis,cis-muconate + H+  (cytosol)
   Genes: rer:RER_54220

Carotenoid biosynthesis
1. Zeaxanthin Glucosyltransferase, EC 2.4.1.276
   2 UDP-glucose + Zeaxanthin ⇌ 2 UDP + Zeaxanthin diglucoside  (cytosol)
   Genes: jda:BW727_101970
2. Lycopene Beta-Cyclase, EC 5.5.1.19
   Lycopene → gamma-Carotene  (cytosol)
   Genes: ava:Ava_4521

Aminoacyl-tRNA biosynthesis
1. Glu-Trna(Gln):L-Glutamine Amido-Ligase(Adp-Forming), EC 6.3.5.7
   Glu-tRNA(Gln) + H2O + ATP + L-Glutamine ⇌ Gln-tRNA(Gln) + ADP + Phosphate + L-Glutamate + H+  (cytosol)
   Genes: fhw:RN87_07035 or fhw:RN87_07045 or ere:EUBREC_1168 or fhw:RN87_07040
2. Asp-tRNA(Asn):L-glutamine amido-ligase (ADP-forming), EC 6.3.5.6
   Asn-tRNA(Asn) + ADP + Phosphate + L-Glutamate + 2 H+ ⇌ Asp-tRNA(Asn) + H2O + ATP + L-Glutamine  (cytosol)
   Genes: fhw:RN87_07035 or fhw:RN87_07045 or ere:EUBREC_1168 or fhw:RN87_07040

N-Glycan biosynthesis
1. GDPmannose:dolichyl-phosphate O-beta-D-mannosyltransferase, EC 2.4.1.83
   GDP-mannose + Dolichyl phosphate + H+ ⇌ Dolichyl phosphate D-mannose + GDP  (cytosol)
   Genes: fnu:FN1094

glycerol degradation V
1. Phosphoenolpyruvate:glycerone phosphotransferase, EC 2.7.1.121
   Glycerone + Phosphoenolpyruvate → Glycerone-phosphate + Pyruvate  (cytosol)
   Genes: aja:AJAP_06325 or serm:CLM71_17180 or fhw:RN87_00265 or fhw:RN87_00270 or cug:C1N91_08300 or fhw:RN87_00260

Taurine and hypotaurine metabolism
1. Acetyl-Coa:Phosphate Acetyltransferase, EC 2.3.1.8
   Phosphate + Acetyl-CoA ⇌ Acetylphosphate + CoA  (cytosol)
   Genes: rtg:NCTC13098_06494 or fhw:RN87_00225 or fhw:RN87_08940
2. Acetate Kinase (Ec:2.7.2.1), EC 2.7.2.15
   ATP + Acetate ⇌ ADP + Acetylphosphate  (cytosol)
   Genes: fhw:RN87_08930

D-Alanine metabolism
1. ALAR, EC 5.1.1.1
   L-Alanine ⇌ D-Alanine  (cytosol)
   Genes: fhw:RN87_05475 or fhw:RN87_05095
2. ALAALAr, EC 6.3.2.4
   ATP + 2 D-Alanine → ADP + Phosphate + H+ + Ala-Ala  (cytosol)
   Genes: fhw:RN87_04515

Sphingolipid metabolism
1. UDPglucose:N-acylsphingosine D-glucosyltransferase, EC 2.4.1.80
   Ceramide + UDP-glucose ⇌ Glucocerebroside + UDP  (cytosol)
   Genes: fhw:RN87_00285
2. Sulfatide sulfohydrolase, EC 3.1.6.1, 3.1.6.8
   Sulfatide + H2O ⇌ Cerebroside + Sulfate + H+  (cytosol)
   Genes: vir:X953_15095

Steroid degradation
1. Cholesterol:Nad+ 3-Oxidoreductase, EC 1.1.1.145, 5.3.3.1
   Cholesterol + NAD ⇌ Cholestenone + NADH + H+  (cytosol)
   Genes: kbs:EPA93_33540

Phosphonate and phosphinate metabolism
1. (2-Aminoethyl)phosphonate:pyruvate aminotransferase, EC 2.6.1.37
   Ciliatine + Pyruvate ⇌ Phosphonoacetaldehyde + L-Alanine  (cytosol)
   Genes: sbk:SHEWBE_2475 or ppy:PPE_04393

Caprolactam degradation
1. N-cyclohexylformamide hydro-lyase, EC 4.2.1.103
   N-Cyclohexylformamide + H+ ⇌ Cyclohexyl isocyanide + H2O  (cytosol)
   Genes: aalg:AREALGSMS7_03657 or laj:A0128_15935
2. epsilon-Caprolactone lactonohydrolase, EC 3.1.1.-, 3.1.1.17
   2-Oxepanone + H2O → 6-Hydroxyhexanoate + H+  (cytosol)
   Genes: psl:Psta_4204

Xylene degradation
1. Propanal:Nad+ Oxidoreductase (Coa-Acylating), EC 1.2.1.-, 1.2.1.87
   NAD + CoA + Propanal ⇌ NADH + H+ + Propionyl-CoA  (cytosol)
   Genes: fhw:RN87_00245

Biosynthesis of unsaturated fatty acids
1. rxn07573, EC 1.1.1.-
   3-Oxostearoyl-CoA + NADPH + H+ ⇌ 3-Hydroxystearoyl-CoA + NADP  (cytosol)
   Genes: asac:ATHSA_1478 or fhw:RN87_05490 or cyp:PCC8801_2383

molybdenum cofactor biosynthesis
1. Adenylyl-Molybdopterin:Molybdate Molybdate Transferase (Amp-Forming), EC 2.10.1.1
   Molybdate + 5'-O-{[({[(5aR,8R,9aR)-2-amino-4-oxo-6-sulfanyl-7-sulfido-3,5,5a,8,9a,10-hexahydro-4H-pyrano[3,2-g]pteridin-8-yl]methoxy}phosphinato)oxy]phosphinato}adenosine + H+ ⇌ Mo-molybdopterin + H2O + AMP  (cytosol)
   Genes: iva:Isova_2221 or aai:AARI_04680

Penicillin and cephalosporin biosynthesis
1. Cephalosporin-C acetylhdrolase, EC 3.1.1.41
   Cephalosporin C + H2O ⇌ Deacetylcephalosporin C + Acetate + H+  (cytosol)
   Genes: bae:BATR1942_20230

Styrene degradation
1. Acrylamidase, EC 3.5.1.4
   Acrylamide + H2O → NH3 + Acrylate  (cytosol)
   Genes: vei:Veis_0353 or lagg:B0E33_10030
2. rxn03799, EC 2.8.3.12
   Acrylate + Acetyl-CoA ⇌ Acetate + Acrylyl-CoA  (cytosol)
   Genes: fhw:RN87_11200 or fhw:RN87_11205

Butirosin and neomycin biosynthesis
1. FMNH2:NAD+ oxidoreductase, EC 1.5.1.-, 1.5.1.29, 1.5.1.39
   NAD + FMNH2 ⇌ NADH + FMN + H+  (cytosol)
   Genes: bco:Bcell_0803 or dho:Dia5BBH33_16730
2. FMN reductase, EC 1.5.1.-, 1.5.1.29, 1.5.1.38
   NADPH + FMN + H+ ⇌ NADP + FMNH2  (cytosol)
   Genes: bco:Bcell_0803 or dho:Dia5BBH33_16730 or ter:Tery_3252

Steroid hormone biosynthesis
1. Estrone 3-sulfate sulfohydrolase, EC 3.1.6.1, 3.1.6.2
   Estrone 3-sulfate + H2O → Estrone + Sulfate + H+  (cytosol)
   Genes: vir:X953_15095

Pentose and glucuronate interconversions
1. 2,5-dioxopentanoate:NADP+ 5-oxidoreductase, EC 1.2.1.26, 1.2.1.3
   2,5-Dioxopentanoate + H2O + NADP ⇌ NADPH + 2-Oxoglutarate + 2 H+  (cytosol)
   Genes: fhw:RN87_05310
2. GALU, EC 2.7.7.9
   UTP + Glucose-1-phosphate ⇌ PPi + UDP-glucose  (cytosol)
   Genes: fhw:RN87_09650

superpathway of (Kdo)2-lipid A biosynthesis
1. D-Arabinose-5-Phosphate Aldose-Ketose-Isomerase, EC 5.3.1.13
   D-Ribulose5-phosphate ⇌ D-Arabinose5-phosphate  (cytosol)
   Genes: fhw:RN87_07740

Kdo transfer to lipid IVA III (Chlamydia)
1. Cmp-3-Deoxy-D-Manno-Oct-2-Ulosonate:(Kdo)2-Lipid Iva 3-Deoxy-D-Manno-Oct-2-Ulosonate Transferase [(2->8) Glycosidic Bond-Forming], EC 2.4.99.14
   CMP-KDO + kdo2-lipid iva ⇌ Kdo3-lipid IVA + CMP + H+  (cytosol)
   Genes: aace:A0U92_05830 or hor:Hore_18890 or vai:BU251_00985 or hhl:Halha_2401

trehalose degradation I (low osmolarity)
1. R06113, EC 3.2.1.122, 3.2.1.93
   H2O + Trehalose 6-phosphate ⇌ beta-D-Glucose + beta-D-Glucose 6-phosphate  (cytosol)
   Genes: elp:P12B_c3817

superpathway of seleno-compound metabolism
1. O3-Acetyl-L-serine acetate-lyase (adding hydrogen sulfide), EC 2.5.1.47
   O-Acetyl-L-serine + Selenide ⇌ Acetate + Selenocysteine  (cytosol)
   Genes: fhw:RN87_09400 or fhw:RN87_04200 or fhw:RN87_08290

Phenylpropanoid biosynthesis
1. S-Adenosyl-L-Methionine:Caffeoyl-Coa 3-O-Methyltransferase, EC 2.1.1.104
   5-Hydroxyferuloyl-CoA + S-Adenosyl-L-methionine ⇌ Sinapoyl-CoA + S-Adenosyl-homocysteine + H+  (cytosol)
   Genes: fnu:FN0314

acetyl-CoA fermentation to butanoate II
1. (S)-3-Hydroxybutanoyl-CoA:NADP+ oxidoreductase, EC 1.1.1.157, 1.1.1.36
   3-Hydroxybutanoyl-CoA + NADP ⇌ NADPH + H+ + Acetoacetyl-CoA  (cytosol)
   Genes: fhw:RN87_08035

Fatty acid elongation
1. Acetyl-Coa C-Acyltransferase, Putative / 3-Ketoacyl-Coa Thiolase, Putative, EC 2.3.1.16, 2.3.1.9
   Acetyl-CoA + Butyryl-CoA ⇌ 3-Oxohexanoyl-CoA + CoA  (cytosol)
   Genes: fhw:RN87_05495

Biosynthesis of ansamycins
1. 1-deoxy-1-imino-D-erythrose 4-phosphate synthase, EC 2.2.1.1
   Aminofructose 6-phosphate + ribose-5-phosphate ⇌ Iminoerythrose 4-phosphate + Sedoheptulose7-phosphate  (cytosol)
   Genes: fhw:RN87_10160 or fhw:RN87_10165

citrate lyase activation
1. Atp:3'-Dephospho-Coa 5-Triphosphoribosyltransferase, EC 2.4.2.52, 2.7.8.25
   ATP + Dephospho-CoA ⇌ 2'-(5''-triphosphoribosyl)-3'-dephospho-CoA + Adenine  (cytosol)
   Genes: fhw:RN87_04865 or cso:CLS_26930 or auh:AWM75_07060

C5-Branched dibasic acid metabolism
1. L-threo-3-Methylaspartate carboxy-aminomethylmutase, EC 5.4.99.1
   L-threo-3-Methylaspartate ⇌ L-Glutamate  (cytosol)
   Genes: fhw:RN87_00340 or fhw:RN87_00330

Carbon fixation pathways in prokaryotes
1. Nadh-Dependent Fumarate Reductase, EC 1.3.1.6
   NAD + Succinate ⇌ NADH + H+ + Fumarate  (cytosol)
   Genes: aae:aq_835

cyanate degradation
1. Carbonic acid hydro-lyase, EC 4.2.1.1
   H+ + H2CO3 ⇌ H2O + CO2  (cytosol)
   Genes: mei:Msip34_0490

pyoverdine I biosynthesis
1. RXN-11126
   2 N5-formyl-N5-hydroxy-L-ornithine + L-2,4-Diaminobutyrate + L-Glutamate + L-Lysine + L-Arginine + 2 L-Serine + L-Tyrosine + 2 L-Threonine ⇌ ferribactin + 12 H2O  (cytosol)
2. rxn42091_c
   11 ATP + L-Glutamate + L-Lysine + L-Arginine + 2 L-Serine + L-Tyrosine + 2 L-Threonine + L-2,4-Diaminobutyrate + 2 N5-formyl-N5-hydroxy-L-ornithine ⇌ H2O + 11 PPi + 11 AMP + 22 H+ + ferribactin  (cytosol)

nitrogen fixation II (flavodoxin)
1. Reduced Flavodoxin:Dinitrogen Oxidoreductase (Atp-Hydrolysing), EC 1.19.6.1
   H2O + ATP + 7 H+ + N2 + 6 Reduced-flavodoxins ⇌ ADP + Phosphate + 2 NH3 + 6 Oxidized-flavodoxins  (cytosol)

nitrite-dependent anaerobic methane oxidation
1. R09996
   2 NO ⇌ O2 + N2  (cytosol)

pyrimidine deoxyribonucleotides de novo biosynthesis II
1. RXN0-723
   CTP + 2 H+ + Reduced-flavodoxins ⇌ dCTP + H2O + Oxidized-flavodoxins  (cytosol)

nitrogen fixation I (ferredoxin)
1. NITROGENASE-RXN, EC 1.18.6.1
   8 Reduced-ferredoxins + 16 H2O + 16 ATP + N2 ⇌ 8 Oxidized-ferredoxins + 16 ADP + 16 Phosphate + 2 NH3 + 6 H+ + H2  (cytosol)

L-methionine biosynthesis IV (archaea)
1. rxn41427_c, EC 2.8.1.m
   3 H+ + H2S + L-Aspartate4-semialdehyde + 2 Reduced-ferredoxins ⇌ H2O + Homocysteine + 2 Oxidized-ferredoxins  (cytosol)

L-lysine fermentation to acetate and butanoate
1. R125-RXN, EC 2.3.1.247
   Acetyl-CoA + (S)-5-Amino-3-oxohexanoate ⇌ Acetoacetate + 3-Aminobutanoyl-CoA  (cytosol)

iron reduction and absorption
1. RXN-9458.ce
   2 Fe2+ [extracellular] ⇌ 2 Fe2+ [cytosol]

superpathway of fatty acid biosynthesis initiation (E. coli)
1. Malonyl-[Acyl-Carrier-Protein] Carboxy-Lyase, EC 2.3.1.-, 2.3.1.41, 4.1.1.-
   Malonyl-acyl-carrierprotein- ⇌ CO2 + Acetyl-ACP  (cytosol)

hydrogen production I
1. bifurcating [FeFe] hydrogenase, EC 1.12.1.4
   NAD + 2 H2 + 2 Oxidized-ferredoxins ⇌ NADH + 3 H+ + 2 Reduced-ferredoxins  (cytosol)

1,3-propanediol biosynthesis (engineered)
1. D-glucose transport in via proton symport
   D-Glucose [extracellular] + H+ [extracellular] ⇌ D-Glucose [cytosol] + H+ [cytosol]